# Coenzyme metabolism > tetrahydrofolate metabolism > pterin biosynthesis > dihydroneopterin aldolase

Organism: Ananas comosus
Source: MapMan bin assignment (PLAZA 5.0)

Genes assigned to this bin (1):
- Aco020278

Identifier: 7.5.2.3
Parent bin: Coenzyme metabolism > tetrahydrofolate metabolism > pterin biosynthesis
